Glycerophospholipid metabolism in Mycoplasma iners ATCC 19705
Subsystem of EMBL GEMs Mycoplasma iners ATCC 19705, a genome-scale metabolic model of Mycoplasma iners ATCC 19705. It holds 74 reactions and 4 genes.
The model file names no subsystems; reactions are grouped by the subsystem or pathway that their identifiers have in BiGG, VMH, KEGG or MetaCyc, so a group may be only a fragment of its pathway.

- Dodecanoyl-ACP (n-C12:0ACP) + H+ + Phosphate -> Acyl carrier protein + Dodecanoly-phosphate (n-C12:0) in the cytosol. Acyl-(acyl carrier protein):phosphate acyltransferase (C12:0), encoded by WP_029512790.1.
- Dodecanoly-phosphate (n-C12:0) + Glycerol 3-phosphate -> 1-dodecanoyl-sn-glycerol 3-phosphate + H+ + Phosphate in the cytosol. Acyl-phosphate:glycerol-3-phosphate acyltransferase (C12:0), encoded by WP_084273317.1.
- 1-dodecanoyl-sn-glycerol 3-phosphate + Dodecanoyl-ACP (n-C12:0ACP) -> Acyl carrier protein + 1,2-didodecanoyl-sn-glycerol 3-phosphate in the cytosol. 1-tetradecanoyl-sn-glycerol 3-phosphate O-acyltransferase (n-C12:0) (EC 2.3.1.51), encoded by WP_029512746.1.
- CTP + H+ + 1,2-didodecanoyl-sn-glycerol 3-phosphate -> CDP-1,2-didodecanoylglycerol + Diphosphate in the cytosol. CDP-diacylglycerol synthetase (n-C12:0) (EC 2.7.7.41), encoded by WP_029512796.1.
- CDP-1,2-didodecanoylglycerol + L-Serine -> CMP + H+ + Phosphatidylserine (didodecanoyl, n-C12:0) in the cytosol. Phosphatidylserine syntase (n-C12:0) (EC 2.7.8.8), no gene assigned.
- H+ + Phosphatidylserine (didodecanoyl, n-C12:0) -> CO2 + Phosphatidylethanolamine (didodecanoyl, n-C12:0) in the cytosol. Phosphatidylserine decarboxylase (n-C12:0) (EC 4.1.1.65), no gene assigned.
- Dodecanoly-phosphate (n-C12:0) + H2O -> Dodecanoate (n-C12:0) + 2 H+ + Phosphate in the cytosol. Acylphosphatase (C12:0), no gene assigned.
- H+ + Myristoyl-ACP (n-C14:0ACP) + Phosphate -> Acyl carrier protein + Tetradecanoyl-phosphate (n-C14:0) in the cytosol. Acyl-(acyl carrier protein):phosphate acyltransferase (C14:0), encoded by WP_029512790.1.
- Glycerol 3-phosphate + Tetradecanoyl-phosphate (n-C14:0) -> 1-tetradecanoyl-sn-glycerol 3-phosphate + H+ + Phosphate in the cytosol. Acyl-phosphate:glycerol-3-phosphate acyltransferase (C14:0), encoded by WP_084273317.1.
- 1-tetradecanoyl-sn-glycerol 3-phosphate + Myristoyl-ACP (n-C14:0ACP) -> Acyl carrier protein + 1,2-ditetradecanoyl-sn-glycerol 3-phosphate in the cytosol. 1-tetradecanoyl-sn-glycerol 3-phosphate O-acyltransferase (n-C14:0) (EC 2.3.1.51), encoded by WP_029512746.1.
- CTP + H+ + 1,2-ditetradecanoyl-sn-glycerol 3-phosphate -> CDP-1,2-ditetradecanoylglycerol + Diphosphate in the cytosol. CDP-diacylglycerol synthetase (n-C14:0) (EC 2.7.7.41), encoded by WP_029512796.1.
- CDP-1,2-ditetradecanoylglycerol + L-Serine -> CMP + H+ + Phosphatidylserine (ditetradecanoyl, n-C14:0) in the cytosol. Phosphatidylserine syntase (n-C14:0), no gene assigned.
- H+ + Phosphatidylserine (ditetradecanoyl, n-C14:0) -> CO2 + Phosphatidylethanolamine (ditetradecanoyl, n-C14:0) in the cytosol. Phosphatidylserine decarboxylase (n-C14:0), no gene assigned.
- H+ + Phosphate + Cis-tetradec-7-enoyl-[acyl-carrier protein] (n-C14:1) -> Acyl carrier protein + Tetradecanoyl-phosphate (n-C14:1) in the cytosol. Acyl-(acyl carrier protein):phosphate acyltransferase (C14:1), encoded by WP_029512790.1.
- H2O + Tetradecanoyl-phosphate (n-C14:1) -> 2 H+ + Phosphate + Tetradecenoate (n-C14:1) in the cytosol. Acylphosphatase (C14:1), no gene assigned.
- 2-Acyl-sn-glycero-3-phosphoethanolamine (n-C14:1) + ATP + Tetradecenoate (n-C14:1) -> AMP + Phosphatidylethanolamine (ditetradec-7-enoyl, n-C14:1) + Diphosphate in the cytosol. 2-acyl-glycerophospho-ethanolamine acyltransferase (n-C14:1), no gene assigned.
- H+ + Palmitoyl-ACP (n-C16:0ACP) + Phosphate -> Acyl carrier protein + Hexadecanoyl-phosphate (n-C16:0) in the cytosol. Acyl-(acyl carrier protein):phosphate acyltransferase (C16:0), encoded by WP_029512790.1.
- Glycerol 3-phosphate + Hexadecanoyl-phosphate (n-C16:0) -> 1-hexadecanoyl-sn-glycerol 3-phosphate + H+ + Phosphate in the cytosol. Acyl-phosphate:glycerol-3-phosphate acyltransferase (C16:0), encoded by WP_084273317.1.
- 1-hexadecanoyl-sn-glycerol 3-phosphate + Palmitoyl-ACP (n-C16:0ACP) -> Acyl carrier protein + 1,2-dihexadecanoyl-sn-glycerol 3-phosphate in the cytosol. 1-hexadecanoyl-sn-glycerol 3-phosphate O-acyltransferase (n-C16:0) (EC 2.3.1.51), encoded by WP_029512746.1.
- CTP + H+ + 1,2-dihexadecanoyl-sn-glycerol 3-phosphate -> CDP-1,2-dihexadecanoylglycerol + Diphosphate in the cytosol. CDP-diacylglycerol synthetase (n-C16:0) (EC 2.7.7.41), encoded by WP_029512796.1.
- CDP-1,2-dihexadecanoylglycerol + H2O -> CMP + 2 H+ + 1,2-dihexadecanoyl-sn-glycerol 3-phosphate in the cytosol. CDP-Diacylglycerol pyrophostatase (n-C16:0) (EC 3.6.1.26), no gene assigned.
- CDP-1,2-dihexadecanoylglycerol + L-Serine -> CMP + H+ + Phosphatidylserine (dihexadecanoyl, n-C16:0) in the cytosol. Phosphatidylserine syntase (n-C16:0) (EC 2.7.8.8), no gene assigned.
- H+ + Phosphatidylserine (dihexadecanoyl, n-C16:0) -> CO2 + Phosphatidylethanolamine (dihexadecanoyl, n-C16:0) in the cytosol. Phosphatidylserine decarboxylase (n-C16:0) (EC 4.1.1.65), no gene assigned.
- H+ + Cis-hexadec-9-enoyl-[acyl-carrier protein] (n-C16:1) + Phosphate -> Acyl carrier protein + Hexadecanoyl-phosphate (n-C16:1) in the cytosol. Acyl-(acyl carrier protein):phosphate acyltransferase (C16:1), encoded by WP_029512790.1.
- Glycerol 3-phosphate + Hexadecanoyl-phosphate (n-C16:1) -> 1-hexadec-9-enoyl-sn-glycerol 3-phosphate + H+ + Phosphate in the cytosol. Acyl-phosphate:glycerol-3-phosphate acyltransferase (C16:1), encoded by WP_084273317.1.
- 1-hexadec-9-enoyl-sn-glycerol 3-phosphate + Cis-hexadec-9-enoyl-[acyl-carrier protein] (n-C16:1) -> Acyl carrier protein + 1,2-dihexadec-9-enoyl-sn-glycerol 3-phosphate in the cytosol. 1-hexadec-7-enoyl-sn-glycerol 3-phosphate O-acyltransferase (n-C16:1) (EC 2.3.1.51), encoded by WP_029512746.1.
- CTP + H+ + 1,2-dihexadec-9-enoyl-sn-glycerol 3-phosphate -> CDP-1,2-dihexadec-9-enoylglycerol + Diphosphate in the cytosol. CDP-diacylglycerol synthetase (n-C16:1) (EC 2.7.7.41), encoded by WP_029512796.1.
- CDP-1,2-dihexadec-9-enoylglycerol + L-Serine -> CMP + H+ + Phosphatidylserine (dihexadec-9-enoyl, n-C16:1) in the cytosol. Phosphatidylserine syntase (n-C16:1) (EC 2.7.8.8), no gene assigned.
- H+ + Phosphatidylserine (dihexadec-9-enoyl, n-C16:1) -> CO2 + Phosphatidylethanolamine (dihexadec-9enoyl, n-C16:1) in the cytosol. Phosphatidylserine decarboxylase (n-C16:1) (EC 4.1.1.65), no gene assigned.
- H+ + Octadecanoyl-ACP (n-C18:0ACP) + Phosphate -> Acyl carrier protein + Octadecanoyl-phosphate (n-C18:0) in the cytosol. Acyl-(acyl carrier protein):phosphate acyltransferase (C18:0), encoded by WP_029512790.1.
- Glycerol 3-phosphate + Octadecanoyl-phosphate (n-C18:0) -> 1-octadecanoyl-sn-glycerol 3-phosphate + H+ + Phosphate in the cytosol. Acyl-phosphate:glycerol-3-phosphate acyltransferase (C18:0), encoded by WP_084273317.1.
- 1-octadecanoyl-sn-glycerol 3-phosphate + Octadecanoyl-ACP (n-C18:0ACP) -> Acyl carrier protein + 1,2-dioctadecanoyl-sn-glycerol 3-phosphate in the cytosol. 1-octadecanoyl-sn-glycerol 3-phosphate O-acyltransferase (n-C18:0) (EC 2.3.1.51), encoded by WP_029512746.1.
- CTP + H+ + 1,2-dioctadecanoyl-sn-glycerol 3-phosphate -> CDP-1,2-dioctadecanoylglycerol + Diphosphate in the cytosol. CDP-diacylglycerol synthetase (n-C18:0) (EC 2.7.7.41), encoded by WP_029512796.1.
- CDP-1,2-dioctadecanoylglycerol + H2O -> CMP + 2 H+ + 1,2-dioctadecanoyl-sn-glycerol 3-phosphate in the cytosol. CDP-Diacylglycerol pyrophostatase (n-C18:0) (EC 3.6.1.26), no gene assigned.
- CDP-1,2-dioctadecanoylglycerol + L-Serine -> CMP + H+ + Phosphatidylserine (dioctadecanoyl, n-C18:0) in the cytosol. Phosphatidylserine syntase (n-C18:0) (EC 2.7.8.8), no gene assigned.
- H+ + Phosphatidylserine (dioctadecanoyl, n-C18:0) -> CO2 + Phosphatidylethanolamine (dioctadecanoyl, n-C18:0) in the cytosol. Phosphatidylserine decarboxylase (n-C18:0) (EC 4.1.1.65), no gene assigned.
- H+ + Cis-octadec-11-enoyl-[acyl-carrier protein] (n-C18:1) + Phosphate -> Acyl carrier protein + Octadecanoyl-phosphate (n-C18:1) in the cytosol. Acyl-(acyl carrier protein):phosphate acyltransferase (C18:1), encoded by WP_029512790.1.
- Glycerol 3-phosphate + Octadecanoyl-phosphate (n-C18:1) -> 1-octadec-11-enoyl-sn-glycerol 3-phosphate + H+ + Phosphate in the cytosol. Acyl-phosphate:glycerol-3-phosphate acyltransferase (C18:1), encoded by WP_084273317.1.
- 1-octadec-11-enoyl-sn-glycerol 3-phosphate + Cis-octadec-11-enoyl-[acyl-carrier protein] (n-C18:1) -> Acyl carrier protein + 1,2-dioctadec-11-enoyl-sn-glycerol 3-phosphate in the cytosol. 1-octadec-7-enoyl-sn-glycerol 3-phosphate O-acyltransferase (n-C18:1) (EC 2.3.1.51), encoded by WP_029512746.1.
- CTP + H+ + 1,2-dioctadec-11-enoyl-sn-glycerol 3-phosphate -> CDP-1,2-dioctadec-11-enoylglycerol + Diphosphate in the cytosol. CDP-diacylglycerol synthetase (n-C18:1) (EC 2.7.7.41), encoded by WP_029512796.1.
- CDP-1,2-dioctadec-11-enoylglycerol + L-Serine -> CMP + H+ + Phosphatidylserine (dioctadec-11-enoyl, n-C18:1) in the cytosol. Phosphatidylserine syntase (n-C18:1) (EC 2.7.8.8), no gene assigned.
- H+ + Phosphatidylserine (dioctadec-11-enoyl, n-C18:1) -> CO2 + Phosphatidylethanolamine (dioctadec-11-enoyl, n-C18:1) in the cytosol. Phosphatidylserine decarboxylase (n-C18:1) (EC 4.1.1.65), no gene assigned.
- 2-dodecanoyl-sn-glycerol 3-phosphate + H2O -> Dodecanoate (n-C12:0) + Glycerol 3-phosphate + 2 H+ in the cytosol. Lysophospholipase L2 (2-acylglycerophosphotidate, n-C12:0) (EC 3.1.1.5), no gene assigned.
- Dodecanoyl-ACP (n-C12:0ACP) + Glycerol 3-phosphate -> 1-dodecanoyl-sn-glycerol 3-phosphate + Acyl carrier protein in the cytosol. Glycerol-3-phosphate acyltransferase (C12:0) (EC 2.3.1.15), encoded by WP_029512790.1.
- Glycerol 3-phosphate + Myristoyl-ACP (n-C14:0ACP) -> 1-tetradecanoyl-sn-glycerol 3-phosphate + Acyl carrier protein in the cytosol. Glycerol-3-phosphate acyltransferase (C14:0) (EC 2.3.1.15), encoded by WP_029512790.1.
- Glycerol 3-phosphate + Palmitoyl-ACP (n-C16:0ACP) -> 1-hexadecanoyl-sn-glycerol 3-phosphate + Acyl carrier protein in the cytosol. Glycerol-3-phosphate acyltransferase (C16:0) (EC 2.3.1.15), encoded by WP_029512790.1 or WP_084273317.1.
- Glycerol 3-phosphate + Cis-hexadec-9-enoyl-[acyl-carrier protein] (n-C16:1) -> 1-hexadec-9-enoyl-sn-glycerol 3-phosphate + Acyl carrier protein in the cytosol. Glycerol-3-phosphate acyltransferase (C16:1) (EC 2.3.1.15), encoded by WP_029512790.1 or WP_084273317.1.
- Glycerol 3-phosphate + Octadecanoyl-ACP (n-C18:0ACP) -> 1-octadecanoyl-sn-glycerol 3-phosphate + Acyl carrier protein in the cytosol. Glycerol-3-phosphate acyltransferase (C18:0) (EC 2.3.1.15), encoded by WP_029512790.1 or WP_084273317.1.
- Glycerol 3-phosphate + Cis-octadec-11-enoyl-[acyl-carrier protein] (n-C18:1) -> 1-octadec-11-enoyl-sn-glycerol 3-phosphate + Acyl carrier protein in the cytosol. Glycerol-3-phosphate acyltransferase (C18:1) (EC 2.3.1.15), encoded by WP_029512790.1 or WP_084273317.1.
- 2-tetradecanoyl-sn-glycerol 3-phosphate + H2O -> Glycerol 3-phosphate + 2 H+ + Tetradecanoate (n-C14:0) in the cytosol. Lysophospholipase L2 (2-acylglycerophosphotidate, n-C14:0) (EC 3.1.1.5), no gene assigned.
- 2-hexadecanoyl-sn-glycerol 3-phosphate + H2O -> Glycerol 3-phosphate + 2 H+ + Hexadecanoate (n-C16:0) in the cytosol. Lysophospholipase L2 (2-acylglycerophosphotidate, n-C16:0) (EC 3.1.1.5), no gene assigned.
- 2-hexadec-9-enoyl-sn-glycerol 3-phosphate + H2O -> Glycerol 3-phosphate + 2 H+ + Hexadecenoate (n-C16:1) in the cytosol. Lysophospholipase L2 (2-acylglycerophosphotidate, n-C16:1), no gene assigned.
- 2-octadecanoyl-sn-glycerol 3-phosphate + H2O -> Glycerol 3-phosphate + 2 H+ + Octadecanoate (n-C18:0) in the cytosol. Lysophospholipase L2 (2-acylglycerophosphotidate, n-C18:0) (EC 3.1.1.5), no gene assigned.
- 2-octadec-11-enoyl-sn-glycerol 3-phosphate + H2O -> Glycerol 3-phosphate + 2 H+ + Octadecenoate (n-C18:1) in the cytosol. Lysophospholipase L2 (2-acylglycerophosphotidate, n-C18:1), no gene assigned.
- 2-Acyl-sn-glycero-3-phosphoethanolamine (n-C16:1) + H2O -> Sn-Glycero-3-phosphoethanolamine + H+ + Hexadecenoate (n-C16:1) in the cytosol. Lysophospholipase L2 (2-acylglycerophosphoethanolamine, n-C16:1), no gene assigned.
- Sn-Glycero-3-phosphoethanolamine + H2O -> Ethanolamine + Glycerol 3-phosphate + H+ in the cytosol. Glycerophosphodiester phosphodiesterase (Glycerophosphoethanolamine) (EC 3.1.4.46), no gene assigned.
- H2O + 1,2-didodecanoyl-sn-glycerol 3-phosphate -> 2-dodecanoyl-sn-glycerol 3-phosphate + Dodecanoate (n-C12:0) in the periplasm. Phospholipase A1 (phosphatidate, n-C12:0) (periplasm) (EC 3.1.1.32), no gene assigned.
- H2O + 1,2-ditetradecanoyl-sn-glycerol 3-phosphate -> 2-tetradecanoyl-sn-glycerol 3-phosphate + Tetradecanoate (n-C14:0) in the periplasm. Phospholipase A1 (phosphatidate, n-C14:0) (periplasm) (EC 3.1.1.32), no gene assigned.
- H2O + 1,2-dihexadecanoyl-sn-glycerol 3-phosphate -> 2-hexadecanoyl-sn-glycerol 3-phosphate + Hexadecanoate (n-C16:0) in the periplasm. Phospholipase A1 (phosphatidate, n-C16:0) (periplasm) (EC 3.1.1.32), no gene assigned.
- H2O + 1,2-dihexadec-9-enoyl-sn-glycerol 3-phosphate -> 2-hexadec-9-enoyl-sn-glycerol 3-phosphate + Hexadecenoate (n-C16:1) in the periplasm. Phospholipase A1 (phosphatidate, n-C16:1) (periplasm), no gene assigned.
- H2O + 1,2-dioctadecanoyl-sn-glycerol 3-phosphate -> 2-octadecanoyl-sn-glycerol 3-phosphate + Octadecanoate (n-C18:0) in the periplasm. Phospholipase A1 (phosphatidate, n-C18:0) (periplasm) (EC 3.1.1.32), no gene assigned.
- H2O + 1,2-dioctadec-11-enoyl-sn-glycerol 3-phosphate -> 2-octadec-11-enoyl-sn-glycerol 3-phosphate + Octadecenoate (n-C18:1) in the periplasm. Phospholipase A1 (phosphatidate, n-C18:1) (periplasm), no gene assigned.
- H2O + Phosphatidylethanolamine (ditetradec-7-enoyl, n-C14:1) -> 2-Acyl-sn-glycero-3-phosphoethanolamine (n-C14:1) + H+ + Tetradecenoate (n-C14:1) in the periplasm. Phospholipase A1 (phosphatidylethanolamine, n-C14:1) (periplasm), no gene assigned.
- H2O + Phosphatidylethanolamine (dihexadec-9enoyl, n-C16:1) -> 2-Acyl-sn-glycero-3-phosphoethanolamine (n-C16:1) + H+ + Hexadecenoate (n-C16:1) in the periplasm. Phospholipase A1 (phosphatidylethanolamine, n-C16:1) (periplasm), no gene assigned.
- H2O + Phosphatidylethanolamine (didodecanoyl, n-C12:0) -> 1-Acyl-sn-glycero-3-phosphoethanolamine (n-C12:0) + Dodecanoate (n-C12:0) + H+ in the periplasm. Phospholipase A2 (phosphatidylethanolamine, n-C12:0) (periplasm), no gene assigned.
- 1-Acyl-sn-glycero-3-phosphoethanolamine (n-C12:0) + H2O -> Dodecanoate (n-C12:0) + Sn-Glycero-3-phosphoethanolamine + H+ in the periplasm. Lysophospholipase L1 (2-acylglycerophosphoethanolamine, n-C12:0) (periplasm), no gene assigned.
- H2O + Phosphatidylethanolamine (ditetradecanoyl, n-C14:0) -> 1-Acyl-sn-glycero-3-phosphoethanolamine (n-C14:0) + H+ + Tetradecanoate (n-C14:0) in the periplasm. Phospholipase A2 (phosphatidylethanolamine, n-C14:0) (periplasm), no gene assigned.
- 1-Acyl-sn-glycero-3-phosphoethanolamine (n-C14:0) + H2O -> Sn-Glycero-3-phosphoethanolamine + H+ + Tetradecanoate (n-C14:0) in the periplasm. Lysophospholipase L1 (2-acylglycerophosphoethanolamine, n-C14:0) (periplasm), no gene assigned.
- H2O + Phosphatidylethanolamine (dihexadecanoyl, n-C16:0) -> 1-Acyl-sn-glycero-3-phosphoethanolamine (n-C16:0) + H+ + Hexadecanoate (n-C16:0) in the periplasm. Phospholipase A2 (phosphatidylethanolamine, n-C16:0) (periplasm), no gene assigned.
- 1-Acyl-sn-glycero-3-phosphoethanolamine (n-C16:0) + H2O -> Sn-Glycero-3-phosphoethanolamine + H+ + Hexadecanoate (n-C16:0) in the periplasm. Lysophospholipase L1 (2-acylglycerophosphoethanolamine, n-C16:0) (periplasm), no gene assigned.
- H2O + Phosphatidylethanolamine (dioctadecanoyl, n-C18:0) -> 1-Acyl-sn-glycero-3-phosphoethanolamine (n-C18:0) + H+ + Octadecanoate (n-C18:0) in the periplasm. Phospholipase A2 (phosphatidylethanolamine, n-C18:0) (periplasm), no gene assigned.
- 1-Acyl-sn-glycero-3-phosphoethanolamine (n-C18:0) + H2O -> Sn-Glycero-3-phosphoethanolamine + H+ + Octadecanoate (n-C18:0) in the periplasm. Lysophospholipase L1 (2-acylglycerophosphoethanolamine, n-C18:0) (periplasm), no gene assigned.
- H2O + Phosphatidylethanolamine (dioctadec-11-enoyl, n-C18:1) -> 1-Acyl-sn-glycero-3-phosphoethanolamine (n-C18:1) + H+ + Octadecenoate (n-C18:1) in the periplasm. Phospholipase A2 (phosphatidylethanolamine, n-C18:1) (periplasm), no gene assigned.
- 1-Acyl-sn-glycero-3-phosphoethanolamine (n-C18:1) + H2O -> Sn-Glycero-3-phosphoethanolamine + H+ + Octadecenoate (n-C18:1) in the periplasm. Lysophospholipase L1 (2-acylglycerophosphoethanolamine, n-C18:1) (periplasm), no gene assigned.

Genes: WP_029512790.1, WP_029512746.1, WP_084273317.1, WP_029512796.1